Organism: Rattus norvegicus (translated from human by orthology)
Evidence: text mining, prediction, high-throughput screens or automatic expansion of pathway diagrams; not curated as such by hand

Text-mined or predicted regulation:
1. Csnk1e acts on [this gene product] [NetworKIN; PMID 17570479]
2. Prkca acts on [this gene product] [NetworKIN; PMID 17570479]
3. Fezf2 induces transcription of [this gene product] [GEREDB; PMID 16611727]
4. Transcription factors without a cited paper, each regulates transcription of [this gene product]: A0A8I5ZMQ8, A6IHU9, E2f4, Egr1, Foxa1, Foxp1, Gata2, Gata3, Prdm14, Tal1, Tp53 [PAZAR, DoRothEA confidence D]; Bmal1, Clock, Ncoa3, Otx2, Sox10, Znf143 [ReMap, DoRothEA confidence D]; Mitf [PAZAR, ReMap, DoRothEA confidence B]; Runx2 [ARACNe-GTEx, ReMap, DoRothEA confidence C]; Tfap2c [HOCOMOCO, PAZAR, DoRothEA confidence C]
5. Phosphorylation at Ser106 by Csnk1e [KEA; PMID 17570479]; Prkca [KEA; PMID 17570479]

Target: Sema5a
Identifier: D3ZTD8
Protein name: Semaphorin-5A